Phenylalanine metabolism - Brenneria izadpanahii
KEGG pathway biz00360
Organism: Brenneria izadpanahii (Prokaryotes > Bacteria > Enterobacteria > Brenneria)
Derived from the reference map by orthology, which does not show that the pathway is active here.
Class: Metabolism > Amino acid metabolism

Reactions
* Phenylacetic acid => Phenylacetyl-CoA. ATP + Phenylacetic acid + CoA <=> AMP + Diphosphate + Phenylacetyl-CoA (R02539, EC 6.2.1.30). Catalysed by phenylacetate-CoA ligase: HC231_15835.
* (3S)-3-Hydroxyadipyl-CoA => 3-Oxoadipyl-CoA. (3S)-3-Hydroxyadipyl-CoA + NAD+ <=> 3-Oxoadipyl-CoA + NADH + H+ (R06941, EC 1.1.1.157). Catalysed by 3-hydroxybutyryl-CoA dehydrogenase: HC231_14510.
* Phenyllactate <=> Phenylpyruvate. Phenyllactate + NAD+ <=> Phenylpyruvate + NADH + H+ (R01370, EC 1.1.1.237). Catalysed by hydroxycarboxylate dehydrogenase B: HC231_09955.
* Phenylpyruvate <=> L-Phenylalanine. L-Phenylalanine + 2-Oxoglutarate <=> Phenylpyruvate + L-Glutamate (R00694, EC 2.6.1.1, 2.6.1.57, 2.6.1.9). Catalysed by aspartate aminotransferase: HC231_19035, HC231_13910; aspartate aminotransferase: HC231_09440; histidinol-phosphate aminotransferase: hisC (HC231_09295), HC231_14925; aromatic-amino-acid transaminase: HC231_03925.
* D-Phenylalanine => Phenylpyruvate. D-Phenylalanine + H2O + Quinone <=> Phenylpyruvate + Ammonia + Hydroquinone (R01374, EC 1.4.5.1). Catalysed by D-amino-acid dehydrogenase: HC231_10525, HC231_12600.
* D-Phenylalanine <=> Phenylpyruvate. D-Phenylalanine + 2-Oxoglutarate <=> Phenylpyruvate + D-Glutamate (R01582, EC 2.6.1.21). Catalysed by D-alanine transaminase: HC231_06815.
* 2-Phenylacetamide => Phenylacetic acid. 2-Phenylacetamide + H2O <=> Phenylacetic acid + Ammonia (R02540, EC 3.5.1.4). Catalysed by amidase: HC231_14885, HC231_00505, HC231_04310.
* L-Phenylalanine => 2-Phenylacetamide. L-Phenylalanine + Oxygen <=> 2-Phenylacetamide + CO2 (R00698, EC 1.11.1.21). Catalysed by catalase-peroxidase: katG (HC231_23085).
* Phenyllactate <=> Phenylpyruvate. Phenyllactate + NADP+ <=> Phenylpyruvate + NADPH + H+ (R01371, EC 1.1.1.237). Catalysed by hydroxycarboxylate dehydrogenase B: HC231_09955.
